Coenzyme A biosynthesis in Bradyrhizobium hipponense

Class: Cofactor biosynthesis. Proteins placed by automatic annotation (unreviewed entries).

Sub-pathway: CoA from (R)-pantothenate
Step 1 of 5: pantothenate kinase (EC 2.7.1.33). Genes: coaA (FXV83_35640, A0A5S4YDB2)
  (R)-pantothenate + ATP = (R)-4'-phosphopantothenate + ADP + H(+) [RHEA:16373]
Step 3 of 5: phosphopantothenoylcysteine decarboxylase (EC 4.1.1.36); phosphopantothenate--cysteine ligase (CTP) (EC 6.3.2.5). Genes: coaBC (FXV83_19455, A0A5S4YN31)
  N-[(R)-4-phosphopantothenoyl]-L-cysteine + H(+) = (R)-4'-phosphopantetheine + CO2 [RHEA:16793]
  (R)-4'-phosphopantothenate + L-cysteine + CTP = N-[(R)-4-phosphopantothenoyl]-L-cysteine + CMP + diphosphate + H(+) [RHEA:19397]
Step 4 of 5: pantetheine-phosphate adenylyltransferase (EC 2.7.7.3). Genes: coaD (FXV83_13615, A0A5S4YX13)
  (R)-4'-phosphopantetheine + ATP + H(+) = 3'-dephospho-CoA + diphosphate [RHEA:19801]
Step 5 of 5: dephospho-CoA kinase (EC 2.7.1.24). Genes: coaE (FXV83_35555, A0A5S4YC10)
  3'-dephospho-CoA + ATP = ADP + CoA + H(+) [RHEA:18245]
